A KEGG organism pathway
Organism: Neoarius graeffei (lesser salmon catfish) (Eukaryotes > Animals > Fishes > Siluriformes)
Projected from a reference pathway through KEGG orthologs, so not all of it need apply to this organism.

## Interactions and regulation (reference wiring, genes placed by orthology)
* lamc3 group (lamc3, lamb4, lama2, lama1, lama5, lama4, lamb1b, lamb1a, lamb2, lamb2l, lamb3, lamc1, lamc2, 132877029 [LAMA3_5]) activates the complex of itgb1a/132871637 [ITGB1] + itga3a/itga3b.
* vcam1b activates the complex of itga9 + itgb1a/132871637 [ITGB1].
* fn1a activates the complex of itgb1a/132871637 [ITGB1] + itga5.
* fn1a activates the complex of itgav + itgb1a/132871637 [ITGB1].
* col1a1a group (col1a1a, col1a1b, col1a2, col2a1a, col4a6, col4a5, col4a2, col4a1, col4a3, col4a4, col9a2, col9a1c, col9a1b, col9a3, col9a1a, 132871329 [COL4A], 132871330 [COL4A]) activates the complex of itgb1a/132871637 [ITGB1] + itga1.
* lamc3 group activates the complex of itgb1a/132871637 [ITGB1] + itga1.
* col1a1a group activates the complex of itga2.2 + itgb1a/132871637 [ITGB1].
* lamc3 group activates the complex of itga2.2 + itgb1a/132871637 [ITGB1].
* chad activates the complex of itga2.2 + itgb1a/132871637 [ITGB1].
* 132888311 [RELN] activates the complex of itgb1a/132871637 [ITGB1] + itga3a/itga3b.
* thbs4a group (thbs4a, thbs2a, thbs3a, thbs4b, thbs2b, comp, thbs1b, 132870718 [THBS2S], 132894304 [THBS1]) activates the complex of itgb1a/132871637 [ITGB1] + itga3a/itga3b.
* lamc3 group activates the complex of itgb1a/132871637 [ITGB1] + itga6b/itga6l/itga6a.
* tncb/tnr/tnn activates the complex of itga9 + itgb1a/132871637 [ITGB1].
* vcam1b activates the complex of itgb1a/132871637 [ITGB1] + itga4.
* 132866438 [C3]/132866439 [C3]/132866441 [C3] activates the complex of 132898050 [ITGAM] + itgb2.
* fga/fgb/fgg activates the complex of 132898050 [ITGAM] + itgb2.
* fn1a activates the complex of itga8 + itgb1a/132871637 [ITGB1].
* vtna/vtnb activates the complex of itga8 + itgb1a/132871637 [ITGB1].
* tncb/tnr/tnn activates the complex of itga8 + itgb1a/132871637 [ITGB1].
* fbn1 activates the complex of itgb1a/132871637 [ITGB1] + itga5.
* thbs4a group activates the complex of itgb1a/132871637 [ITGB1] + itga5.
* vtna/vtnb activates the complex of itgav + itgb1a/132871637 [ITGB1].
* vtna/vtnb activates the complex of itgav + itgb3a/itgb3b.
* fn1a activates the complex of itgav + itgb3a/itgb3b.
* vwf activates the complex of itgav + itgb3a/itgb3b.
* col1a1a group activates the complex of itga10 + itgb1a/132871637 [ITGB1].
* col1a1a group activates the complex of itga11a/itga11b + itgb1a/132871637 [ITGB1].
* lamc3 group activates the complex of itgb1a/132871637 [ITGB1] + itga7.
* lamc3 group activates the complex of itga6b/itga6l/itga6a + itgb4.
* fn1a activates the complex of itga4 + itgb7.
* fn1a activates the complex of itgb1a/132871637 [ITGB1] + itga4.
* thbs4a group activates the complex of itgb1a/132871637 [ITGB1] + itga4.
* vcam1b activates the complex of itga4 + itgb7.
* 132866438 [C3]/132866439 [C3]/132866441 [C3] activates itgb2.
* fga/fgb/fgg activates itgb2.
* vcam1b activates itgb2.
* fga/fgb/fgg activates itgb2.
* The complex of npnta/132896764 [NPNT] + frem2b group (frem2b, frem2a, frem1a, frem1b) + fras1 activates the complex of itga8 + itgb1a/132871637 [ITGB1].
* fn1a activates the complex of itga2b + itgb3a/itgb3b.
* vwf activates the complex of itga2b + itgb3a/itgb3b.
* thbs4a group activates the complex of itga2b + itgb3a/itgb3b.
* fga/fgb/fgg activates the complex of itga2b + itgb3a/itgb3b.
* thbs4a group activates the complex of itgav + itgb3a/itgb3b.
* vtna/vtnb activates the complex of itgav + itgb5.
* fga/fgb/fgg activates the complex of itgav + itgb3a/itgb3b.
* tgfb1a/tgfb1b activates the complex of itgav + itgb5.
* fn1a activates itgb2.
* vtna/vtnb activates the complex of itga2b + itgb3a/itgb3b.
* fn1a activates the complex of itgb6 + itgav.
* tncb/tnr/tnn activates the complex of itgb6 + itgav.
* fn1a activates the complex of itgb8 + itgav.
* tgfb1a/tgfb1b activates the complex of itgb6 + itgav.
* tgfb1a/tgfb1b activates the complex of itgb8 + itgav.
* chad group (lamc3, chad, col1a1a, col1a1b, col1a2, col2a1a, col4a6, col4a5, col4a2, col4a1, col4a3, col4a4, col9a2, col9a1c, col9a1b, col9a3, col9a1a, thbs4a, thbs2a, thbs3a, thbs4b, thbs2b, comp, frem2b, frem2a, frem1a, frem1b, fbn1, fga, fgb, fgg, lamb4, fn1a, npnta, lama2, lama1, tncb, tnr, tnn, lama5, lama4, lamb1b, lamb1a, lamb2, lamb2l, lamb3, lamc1, lamc2, tgfb1a, tgfb1b, thbs1b, vcam1b, vtna, vtnb, vwf, fras1, 132871329 [COL4A], 132871330 [COL4A], 132870718 [THBS2S], 132896764 [NPNT], 132877029 [LAMA3_5], 132888311 [RELN], 132894304 [THBS1], 132866438 [C3], 132866439 [C3], 132866441 [C3]) activates the complex of itgb1a group (itgb1a, itgb2, itgb3a, itgb3b, itgb4, itgb5, itgb6, itgb7, itgb8, 132871637 [ITGB1]) + itga11a group (itga11a, itga11b, itga6b, itga6l, itga6a, itga1, itga2.2, itga2b, itga3a, itga3b, itga4, itga5, itga7, itga9, itgae.2, zmp:0000001082, itgav, itga10, itga8, 132898050 [ITGAM]).
* The complex of itgb1a group + itga11a group activates flna/flnba, tln1/tln2b, vcla/132897890 [VCL], pxnb, actn1/132871946 [ACTN1_4], fermt2 group (fermt2, fermt1, fermt3a, fermt3b), the complex of parvg group (parvg, parvb, parvaa, parvab) + ilk, ptk2ab/ptk2aa and src/132874011 [SRC].
* pxnb activates actb1/actb2.
* vcla/132897890 [VCL] activates actb1/actb2.
* tln1/tln2b activates actb1/actb2.
* flna/flnba activates actb1/actb2.
* The complex of parvg group + ilk activates actb1/actb2 and arhgef6.
* arhgef6 activates rac1b/rac3a/132898175 [RAC1] and cdc42/cdc42l2/132870966 [CDC42].
* cdc42/cdc42l2/132870966 [CDC42] indirectly activates actb1/actb2.
* rac1b/rac3a/132898175 [RAC1] indirectly activates actb1/actb2.
* actn1/132871946 [ACTN1_4] activates actb1/actb2.
* src/132874011 [SRC] activates pik3r1 group (pik3r1, pik3r3b, pik3cb, pik3cd, pik3ca, zgc:158659).
* pik3r1 group indirectly activates akt3b group (akt3b, akt2, akt3a, akt1).
* akt3b group activates mtor by phosphorylation.
* ptk2ab/ptk2aa activates pik3r1 group.
* ilk inhibits gsk3bb/gsk3ba by phosphorylation.
* ilk activates akt3b group by phosphorylation.
* gsk3bb/gsk3ba inhibits ctnnb1/132868308 [CTNNB1] by phosphorylation.
* ctnnb1/132868308 [CTNNB1] indirectly activates ccnd1 group (ccnd1, ccnd2a, ccnd3, 132869583 [CCND2]).
* egf group (egf, vegfd, vegfc, hgfb, igf1, pdgfbb, pdgfaa, pdgfba, pgfa, pgfb, pdgfc, pdgfd, vegfab, 132871403 [VEGFA]) activates egfra group (egfra, erbb2, flt1, kdrl, flt4, igf1ra, igf1rb, kdr, met, pdgfra, pdgfrb).

## Genes
* pik3cb (132871630): (RefSeq) phosphatidylinositol 4,5-bisphosphate 3-kinase catalytic subunit beta isoform isoform X1 [K00922; EC 2.7.1.153]
* zgc:158659 (132896773): (RefSeq) phosphatidylinositol 4,5-bisphosphate 3-kinase catalytic subunit alpha isoform isoform X1 [K00922; EC 2.7.1.153]
* pik3cd (132897069): (RefSeq) phosphatidylinositol 4,5-bisphosphate 3-kinase catalytic subunit delta isoform isoform X1 [K00922; EC 2.7.1.153]
* pik3ca (132899557): (RefSeq) phosphatidylinositol 4,5-bisphosphate 3-kinase catalytic subunit alpha isoform [K00922; EC 2.7.1.153]
* 132868308: catenin beta 1 [K02105]
* ctnnb1 (132886884): catenin beta 1 [K02105]
* pik3r1 (132875668): phosphoinositide-3-kinase regulatory subunit alpha/beta/delta [K02649]
* pik3r3b (132885364): phosphoinositide-3-kinase regulatory subunit alpha/beta/delta [K02649]
* gsk3bb (132866182): (RefSeq) glycogen synthase kinase 3 beta, genome duplicate b isoform X1 [K03083; EC 2.7.11.26]
* gsk3ba (132891382): (RefSeq) glycogen synthase kinase-3 beta isoform X1 [K03083; EC 2.7.11.26]
* vwf (132887664): von Willebrand factor [K03900]
* fga (132866673): fibrinogen alpha chain [K03903]
* fgb (132865744): fibrinogen beta chain [K03904]
* fgg (132882917): fibrinogen gamma chain [K03905]
* 132866438: complement C3-like [K03990]
* 132866439: complement C3-like [K03990]
* 132866441: complement C3-like [K03990]
* egf (132890319): epidermal growth factor [K04357]
* pdgfbb (132869295): platelet-derived growth factor subunit A [K04359]
* pdgfaa (132874908): platelet-derived growth factor subunit A [K04359]
* egfra (132871853): (RefSeq) epidermal growth factor receptor [K04361; EC 2.7.10.1]
* pdgfra (132883591): (RefSeq) platelet-derived growth factor receptor alpha [K04363; EC 2.7.10.1]
* rac1b (132868471): Ras-related C3 botulinum toxin substrate 1 [K04392]
* 132898175: Ras-related C3 botulinum toxin substrate 1 [K04392]
* 132870966: cell division control protein 42 [K04393]
* cdc42 (132874263): cell division control protein 42 [K04393]
* cdc42l2 (132896896): cell division control protein 42 [K04393]
* flna (132896962): filamin-A [K04437]
* akt3b (132866351): (RefSeq) RAC-gamma serine/threonine-protein kinase [K04456; EC 2.7.11.1]
* akt2 (132887833): (RefSeq) RAC-beta serine/threonine-protein kinase [K04456; EC 2.7.11.1]
* akt3a (132889293): (RefSeq) RAC-gamma serine/threonine-protein kinase [K04456; EC 2.7.11.1]
* akt1 (132894313): (RefSeq) RAC-alpha serine/threonine-protein kinase [K04456; EC 2.7.11.1]
* ccnd1 (132899212): G1/S-specific cyclin-D1 [K04503]
* 132870718: thrombospondin 2/3/4/5 [K04659]
* thbs4a (132872268): thrombospondin 2/3/4/5 [K04659]
* thbs2a (132883342): thrombospondin 2/3/4/5 [K04659]
* thbs3a (132886783): thrombospondin 2/3/4/5 [K04659]
* thbs4b (132895283): thrombospondin 2/3/4/5 [K04659]
* thbs2b (132898404): thrombospondin 2/3/4/5 [K04659]
* comp (132899022): thrombospondin 2/3/4/5 [K04659]
* erbb2 (132898118): (RefSeq) receptor tyrosine-protein kinase erbB-2 [K05083; EC 2.7.10.1]
* igf1ra (132888024): (RefSeq) insulin-like growth factor 1a receptor isoform X1 [K05087; EC 2.7.10.1]
* igf1rb (132899292): (RefSeq) insulin-like growth factor 1b receptor [K05087; EC 2.7.10.1]
* pdgfrb (132882023): (RefSeq) platelet-derived growth factor receptor beta [K05089; EC 2.7.10.1]
* flt1 (132867090): (RefSeq) vascular endothelial growth factor receptor 1 isoform X1 [K05096; EC 2.7.10.1]
* kdrl (132890664): (RefSeq) vascular endothelial growth factor receptor kdr-like [K05096; EC 2.7.10.1]
* flt4 (132890523): (RefSeq) vascular endothelial growth factor receptor 3 isoform X1 [K05097; EC 2.7.10.1]
* kdr (132883623): (RefSeq) vascular endothelial growth factor receptor 2 isoform X1 [K05098; EC 2.7.10.1]
* met (132890988): (RefSeq) hepatocyte growth factor receptor isoform X1 [K05099; EC 2.7.10.1]
* vegfab (132869571): vascular endothelial growth factor A [K05448]
* 132871403: vascular endothelial growth factor A [K05448]
* vegfd (132874721): vascular endothelial growth factor C/D [K05449]
* vegfc (132889764): vascular endothelial growth factor C/D [K05449]
* pdgfc (132890400): platelet derived growth factor C/D [K05450]
* pdgfd (132900930): platelet derived growth factor C/D [K05450]
* igf1 (132869919): insulin-like growth factor 1 [K05459]
* hgfb (132887874): hepatocyte growth factor [K05460]
* lamc1 (132892670): laminin, gamma 1 [K05635]
* lamb1b (132869666): laminin, beta 1 [K05636]
* lamb1a (132881840): laminin, beta 1 [K05636]
* lama2 (132877187): laminin, alpha 1/2 [K05637]
* lama1 (132887066): laminin, alpha 1/2 [K05637]
* actb1 (132866004): actin beta/gamma 1 [K05692]
* actb2 (132900763): actin beta/gamma 1 [K05692]
* 132871946: actinin alpha 1/4 [K05699]
* actn1 (132888971): actinin alpha 1/4 [K05699]
* vcla (132889520): vinculin [K05700]
* 132897890: vinculin [K05700]
* 132874011: proto-oncogene tyrosine-protein kinase Src-like [K05704; EC 2.7.10.2]
* src (132896506): (RefSeq) proto-oncogene tyrosine-protein kinase Src isoform X1 [K05704; EC 2.7.10.2]
* fn1a (132891982): fibronectin 1 [K05717]
* zmp:0000001082 (132866536): integrin alpha L [K05718]
* 132871637: integrin beta 1 [K05719]
* itgb1a (132887100): integrin beta 1 [K05719]
* ptk2ab (132886810): (RefSeq) focal adhesion kinase 1 isoform X1 [K05725; EC 2.7.10.2]
* ptk2aa (132900512): (RefSeq) protein tyrosine kinase 2aa isoform X1 [K05725; EC 2.7.10.2]
* arhgef6 (132890679): Rho guanine nucleotide exchange factor 6 [K05729]
* pxnb (132893063): paxillin [K05760]
* col1a1a (132868675): collagen type I alpha [K06236]
* col1a1b (132898066): collagen type I alpha [K06236]
* col1a2 (132900576): collagen type I alpha [K06236]
* 132871329: collagen type IV alpha [K06237]
* 132871330: collagen type IV alpha [K06237]
* col4a6 (132888021): collagen type IV alpha [K06237]
* col4a5 (132888117): collagen type IV alpha [K06237]
* col4a2 (132891766): collagen type IV alpha [K06237]
* col4a1 (132891767): collagen type IV alpha [K06237]
* col4a3 (132900267): collagen type IV alpha [K06237]
* col4a4 (132900917): collagen type IV alpha [K06237]
* 132877029: laminin, alpha 3/5 [K06240]
* lama5 (132896831): laminin, alpha 3/5 [K06240]
* lama4 (132876260): laminin, alpha 4 [K06241]
* lamb2 (132896972): laminin, beta 2 [K06243]
* lamb2l (132896974): laminin, beta 2 [K06243]
* lamb3 (132874525): laminin, beta 3 [K06244]
* lamb4 (132881841): laminin, beta 4 [K06245]
* lamc2 (132892675): laminin, gamma 2 [K06246]
* lamc3 (132875747): laminin, gamma 3 [K06247]
* chad (132898448): chondroadherin [K06248]
* 132888311: reelin [K06249; EC 3.4.21.-]
* vtna (132864722): vitronectin [K06251]
* vtnb (132895059): vitronectin [K06251]
* tncb (132872491): tenascin [K06252]
* tnr (132884809): tenascin [K06252]
* tnn (132892742): tenascin [K06252]
* tln1 (132873278): talin [K06271]
* tln2b (132881864): talin [K06271]
* ilk (132873858): (RefSeq) integrin-linked protein kinase [K06272; EC 2.7.11.1]
* parvg (132881683): parvin [K06275]
* parvb (132881685): parvin [K06275]
* parvaa (132890932): parvin [K06275]
* parvab (132899229): parvin [K06275]
* 132898050: integrin alpha M [K06461]
* itgb2 (132892012): integrin beta 2 [K06464]
* itga2b (132868752): integrin alpha 2B [K06476]
* itga1 (132873384): integrin alpha 1 [K06480]
* itga2.2 (132873352): integrin alpha 2 [K06481]
* itga3a (132868417): integrin alpha 3 [K06482]
* itga3b (132898140): integrin alpha 3 [K06482]
* itga4 (132891434): integrin alpha 4 [K06483]
* itga5 (132896497): integrin alpha 5 [K06484]
* itga6b (132866271): integrin alpha 6 [K06485]
* itga6l (132890423): integrin alpha 6 [K06485]
* itga6a (132891887): integrin alpha 6 [K06485]
* itgav (132892074): integrin alpha V [K06487]
* itgb3a (132868750): integrin beta 3 [K06493]
* itgb3b (132898605): integrin beta 3 [K06493]
* itgae.2 (132901339): integrin alpha E [K06524]
* itgb4 (132893481): integrin beta 4 [K06525]
* vcam1b (132899393): vascular cell adhesion molecule 1 [K06527]
* itga7 (132874408): integrin alpha 7 [K06583]
* itga8 (132867348): integrin alpha 8 [K06584]
* itga9 (132889140): integrin alpha 9 [K06585]
* itga10 (132886723): integrin alpha 10 [K06586]
* itga11a (132875301): integrin alpha 11 [K06587]
* itga11b (132881749): integrin alpha 11 [K06587]
* itgb5 (132891869): integrin beta 5 [K06588]
* itgb6 (132899674): integrin beta 6 [K06589]
* itgb7 (132885527): integrin beta 7 [K06590]
* itgb8 (132900495): integrin beta 8 [K06591]
* npnta (132889704): nephronectin [K06824]
* 132896764: nephronectin [K06824]
* fbn1 (132888235): fibrillin 1 [K06825]
* mtor (132892951): (RefSeq) serine/threonine-protein kinase mTOR [K07203; EC 2.7.11.1]
* rac3a (132868877): Ras-related C3 botulinum toxin substrate 3 [K07861]
* col9a2 (132870308): collagen type IX alpha [K08131]
* col9a1c (132870705): collagen type IX alpha [K08131]
* col9a1b (132882552): collagen type IX alpha [K08131]
* col9a3 (132897216): collagen type IX alpha [K08131]
* col9a1a (132898934): collagen type IX alpha [K08131]
* 132869583: G1/S-specific cyclin-D2 [K10151]
* ccnd2a (132890956): G1/S-specific cyclin-D2 [K10151]
* ccnd3 (132874451): G1/S-specific cyclin-D3 [K10152]
* tgfb1a (132871548): transforming growth factor beta-1 [K13375]
* tgfb1b (132894766): transforming growth factor beta-1 [K13375]
* thbs1b (132883801): thrombospondin 1 [K16857]
* 132894304: thrombospondin 1 [K16857]
* pgfa (132882990): placenta growth factor [K16859]
* pgfb (132893901): placenta growth factor [K16859]
* fermt1 (132883768): kindlin 1 [K17082]
* fermt2 (132894575): kindlin 2 [K17083]
* fermt3a (132875664): kindlin 3 [K17084]
* fermt3b (132890815): kindlin 3 [K17084]
* pdgfba (132874859): platelet-derived growth factor subunit B [K17386]
* col2a1a (132893200): collagen type II alpha [K19719]
* fras1 (132872425): extracelluar matrix protein FRAS1 [K23379]
* frem2b (132864332): FRAS1-related extracelluar matrix protein 1/2 [K23380]
* frem2a (132873573): FRAS1-related extracelluar matrix protein 1/2 [K23380]
* frem1a (132895159): FRAS1-related extracelluar matrix protein 1/2 [K23380]
* frem1b (132899459): FRAS1-related extracelluar matrix protein 1/2 [K23380]
* flnba (132874622): filamin-B [K27392]

This pathway is Integrin signaling - Neoarius graeffei (lesser salmon catfish).
KEGG pathway ngra04518
